MapMan bin: Vesicle trafficking > exocytic trafficking > exocytosis regulation > Exocyst-associated SCD complex
Species: Miscanthus sinensis
Database: MapMan bin assignment (PLAZA 5.0)
Identifier: 22.5.2.1
Parent bin: Vesicle trafficking > exocytic trafficking > exocytosis regulation
Child terms with annotated genes: Vesicle trafficking > exocytic trafficking > exocytosis regulation > Exocyst-associated SCD complex > component SCD1 (3); Vesicle trafficking > exocytic trafficking > exocytosis regulation > Exocyst-associated SCD complex > component SCD2 (5)

Vesicle trafficking > exocytic trafficking > exocytosis regulation > Exocyst-associated SCD complex > component SCD1 (3):
- Misin06G170400
- Misin05G170900
- Misin05G170800

Vesicle trafficking > exocytic trafficking > exocytosis regulation > Exocyst-associated SCD complex > component SCD2 (5):
Misin09G134700 Misin05G403900 Misin06G371400 Misin10G109400 Misin17G049700
